MapMan bin: Coenzyme metabolism > tetrapyrrol biosynthesis > 5-aminolevulinic acid formation
Species: Zoysia japonica ssp. nagirizaki
Database: MapMan bin assignment (PLAZA 5.0)
Identifier: 7.12.1
Parent bin: Coenzyme metabolism > tetrapyrrol biosynthesis
Child terms with annotated genes: Coenzyme metabolism > tetrapyrrol biosynthesis > 5-aminolevulinic acid formation > glutamyl-tRNA synthetase (GluRS) (2); Coenzyme metabolism > tetrapyrrol biosynthesis > 5-aminolevulinic acid formation > glutamyl-tRNA reductase (2); Coenzyme metabolism > tetrapyrrol biosynthesis > 5-aminolevulinic acid formation > glutamyl-tRNA reductase regulation (3); Coenzyme metabolism > tetrapyrrol biosynthesis > 5-aminolevulinic acid formation > glutamate-1-semialdehyde-2,1-aminomutase (2)

Coenzyme metabolism > tetrapyrrol biosynthesis > 5-aminolevulinic acid formation > glutamyl-tRNA synthetase (GluRS) (2):
Zjn_sc00155.1.g00810.1.sm.mkhc Zjn_sc00152.1.g00710.1.am.mkhc

Coenzyme metabolism > tetrapyrrol biosynthesis > 5-aminolevulinic acid formation > glutamyl-tRNA reductase (2):
Zjn_sc00092.1.g01460.1.sm.mkhc Zjn_sc00086.1.g00930.1.sm.mkhc

Coenzyme metabolism > tetrapyrrol biosynthesis > 5-aminolevulinic acid formation > glutamyl-tRNA reductase regulation (3):
Zjn_sc00011.1.g07190.1.sm.mkhc, Zjn_sc00017.1.g01960.1.sm.mkhc, Zjn_sc00035.1.g00720.1.am.mkhc

Coenzyme metabolism > tetrapyrrol biosynthesis > 5-aminolevulinic acid formation > glutamate-1-semialdehyde-2,1-aminomutase (2):
Zjn_sc00012.1.g07860.1.sm.mkhc, Zjn_sc00027.1.g06150.1.am.mkhc
